MapMan bin: Coenzyme metabolism > chlorophyll metabolism > chlorophyll homeostasis
Species: Prasinoderma coloniale
Database: MapMan bin assignment (PLAZA 5.0)
Identifier: 7.13.3
Parent bin: Coenzyme metabolism > chlorophyll metabolism
Child terms with annotated genes: Coenzyme metabolism > chlorophyll metabolism > chlorophyll homeostasis > regulatory factor (BCM) (1)

Coenzyme metabolism > chlorophyll metabolism > chlorophyll homeostasis > regulatory factor (BCM) (1):
- PRCOL_00002480
